Organism: Medicago truncatula
Source: MapMan bin assignment (PLAZA 5.0)

Genes assigned to this bin (3):
- Medtr3g111210
- Medtr5g030690
- Medtr5g430750

MapMan bin: External stimuli response > gravity > sensing and signalling > ubiquitin protein ligase (WAV3)
Identifier: 26.3.1.6
Parent bin: External stimuli response > gravity > sensing and signalling
